Trehalose biosynthesis in Oryzisolibacter propanilivorax

Class: Glycan biosynthesis. Proteins placed by automatic annotation (unreviewed entries).

Member: alpha,alpha-trehalose-phosphate synthase (UDP-forming) (EC 2.4.1.15). Genes: SAMN05428957_104173 (A0A1G9S887)
  D-glucose 6-phosphate + UDP-alpha-D-glucose = alpha,alpha-trehalose 6-phosphate + UDP + H(+) [RHEA:18889]
Member: trehalose-phosphatase (EC 3.1.3.12). Genes: SAMN05428957_104171 (A0A1G9S877)
  alpha,alpha-trehalose 6-phosphate + H2O = alpha,alpha-trehalose + phosphate [RHEA:23420]
